Organism: Paenibacillus glacialis. Proteins placed by automatic annotation (unreviewed entries).

Sub-pathway: D-ribose 5-phosphate from beta-D-ribopyranose
Step 1 of 2: D-ribose pyranase (EC 5.4.99.62). Genes: rbsD (PGLA_11980, A0A162K916)
  beta-D-ribopyranose = beta-D-ribofuranose [RHEA:25432]
Step 2 of 2: ribokinase (EC 2.7.1.15). Genes: rbsK (PGLA_11975, A0A168KRZ3)
  D-ribose + ATP = D-ribose 5-phosphate + ADP + H(+) [RHEA:13697]

Pathway: D-ribose degradation (carbohydrate metabolism) in Paenibacillus glacialis.
